# protein > aa activation > methionine-tRNA ligase;RNA > RNA binding

Organism: Chlamydomonas reinhardtii
Source: MapMan bin assignment (MapMan 3, JGI v5.5)

Genes assigned to this bin (2):
- CHLRE_01g046652v5 (uncharacterized protein)
- CHLRE_08g364650v5 (uncharacterized protein)

Parent bin: protein > aa activation > methionine-tRNA ligase;RNA
